Protein ubiquitination in Juglans regia

Class: Protein modification. Proteins placed by automatic annotation (unreviewed entries).

Member: peptidylprolyl isomerase (EC 5.2.1.8). Genes: LOC109002463 (A0A2I4FVV2)
  [protein]-peptidylproline (omega=180) = [protein]-peptidylproline (omega=0) [RHEA:16237]
Member: non-specific serine/threonine protein kinase (EC 2.7.11.1). Genes: LOC109009967 (A0A2I4GQN8)
  L-threonyl-[protein] + ATP = O-phospho-L-threonyl-[protein] + ADP + H(+) [RHEA:46608]
  L-seryl-[protein] + ATP = O-phospho-L-seryl-[protein] + ADP + H(+) [RHEA:17989]
Other members. Genes: LOC108979336 (A0A2I4DEG7), LOC108979603 (A0A2I4DFC0), LOC108980014 (A0A2I4DGU3), LOC108980012 (A0A2I4DGU6), LOC108980107 (A0A2I4DH49), LOC108980211 (A0A2I4DHI8), LOC108980377 (A0A2I4DI47), LOC108980613 (A0A2I4DJ06), LOC108980616 (A0A2I4DJ25), LOC108980673 (A0A2I4DJ97), LOC108980979 (A0A2I4DKB4), LOC109015888 (A0A2I4DKK7), LOC108981155 (A0A2I4DKX4), LOC108981522 (A0A2I4DM90), LOC108981516 (A0A2I4DMA3), LOC108981536 (A0A2I4DMB7), LOC108982017 (A0A2I4DNV4), LOC108982451 (A0A2I4DQE8), LOC108982716 (A0A2I4DRD9), LOC108982852 (A0A2I4DRT1), LOC108982853 (A0A2I4DRT3), LOC108982943 (A0A2I4DS50), LOC108983467 (A0A2I4DU28), LOC108983819 (A0A2I4DVF9), LOC108984326 (A0A2I4DXA8), LOC108984453 (A0A2I4DXT3), LOC108985414 (A0A2I4E1G8), LOC108985410 (A0A2I4E1H9), LOC108985430 (A0A2I4E1N5), LOC108985493 (A0A2I4E1T5), LOC108985662 (A0A2I4E2G0), LOC108986286 (A0A2I4E4T5), LOC108986315 (A0A2I4E4X7), LOC108986354 (A0A2I4E515), LOC108986473 (A0A2I4E5G7), LOC108986659 (A0A2I4E694), LOC108986683 (A0A2I4E6B4), LOC108986855 (A0A2I4E704), LOC108986909 (A0A2I4E782), LOC108987177 (A0A2I4E867), LOC108987398 (A0A2I4E8W8), LOC108987810 (A0A2I4EAE9), LOC108987929 (A0A2I4EAX8), LOC108988104 (A0A2I4EBJ7), LOC108988493 (A0A2I4ED40), LOC108988555 (A0A2I4EDB6), LOC108988933 (A0A2I4EER9), LOC108988975 (A0A2I4EEZ1), LOC108989052 (A0A2I4EF83), LOC108989148 (A0A2I4EFN4), LOC108989404 (A0A2I4EGK2), LOC108989591 (A0A2I4EHB7), LOC108989645 (A0A2I4EHJ4), LOC108989644 (A0A2I4EHK0), LOC108989661 (A0A2I4EHM2), LOC108989741 (A0A2I4EHZ1), LOC108989877 (A0A2I4EIG1), LOC108990481 (A0A2I4EKT3), LOC108990485 (A0A2I4EKU7), LOC109015676 (A0A2I4EKZ9), LOC108990637 (A0A2I4ELD1), LOC108990650 (A0A2I4ELD7), LOC108990685 (A0A2I4ELI8), LOC108990871 (A0A2I4EM94), LOC108991062 (A0A2I4EMX4), LOC108991746 (A0A2I4EQL3), LOC108991911 (A0A2I4ER42), LOC108992714 (A0A2I4EU09), LOC108992763 (A0A2I4EU94), LOC108992880 (A0A2I4EUQ6), LOC108992985 (A0A2I4EV42), LOC108993097 (A0A2I4EVH9), LOC108993112 (A0A2I4EVK9), LOC108993446 (A0A2I4EWZ8), LOC108993805 (A0A2I4EYB5), LOC108994059 (A0A2I4EZ66), LOC108994567 (A0A2I4F147), LOC108994888 (A0A2I4F2F7), LOC108995348 (A0A2I4F468), LOC108995368 (A0A2I4F4A2), LOC108995374 (A0A2I4F4D1), LOC108995745 (A0A2I4F5I9), LOC108995749 (A0A2I4F5J4), LOC108995844 (A0A2I4F5V7), LOC108996017 (A0A2I4F6K2), LOC108996082 (A0A2I4F6W5), LOC108996199 (A0A2I4F794), LOC108996222 (A0A2I4F7B7), LOC108996331 (A0A2I4F7U2), LOC108996346 (A0A2I4F7X2), LOC108996424 (A0A2I4F8A0), LOC108996538 (A0A2I4F8P7), LOC108996564 (A0A2I4F8T9), LOC108996893 (A0A2I4FA14), LOC108996921 (A0A2I4FA41), LOC108997028 (A0A2I4FAJ2), LOC108997213 (A0A2I4FBA0), LOC108997373 (A0A2I4FBW9), LOC108997450 (A0A2I4FCD2), LOC108997466 (A0A2I4FCE2), LOC108997504 (A0A2I4FCJ4), LOC108997553 (A0A2I4FCQ4), LOC108997989 (A0A2I4FE63), LOC108998189 (A0A2I4FF04), LOC108998211 (A0A2I4FF34), LOC108998895 (A0A2I4FHR7), LOC108998999 (A0A2I4FI59), LOC108999023 (A0A2I4FI83), LOC108999207 (A0A2I4FIU7), LOC109000237 (A0A2I4FLT3), LOC109000299 (A0A2I4FLY8), LOC109000670 (A0A2I4FNH0), LOC109000889 (A0A2I4FPB2), LOC109001011 (A0A2I4FPV6), LOC109001114 (A0A2I4FQ70), LOC109001200 (A0A2I4FQJ7), LOC109001450 (A0A2I4FRJ7), LOC109001529 (A0A2I4FRX7), LOC109001580 (A0A2I4FS66), LOC109001669 (A0A2I4FSG3), LOC109001688 (A0A2I4FSK2), LOC109002039 (A0A2I4FU21), LOC109002041 (A0A2I4FU23), LOC109002254 (A0A2I4FUZ4), LOC109002473 (A0A2I4FVW7), LOC109002487 (A0A2I4FVY9), LOC109002954 (A0A2I4FXR8), LOC109003133 (A0A2I4FYF5), LOC109003143 (A0A2I4FYH0), LOC109003255 (A0A2I4FZ06), LOC109003629 (A0A2I4G0I8), LOC109003729 (A0A2I4G0X6), LOC109003997 (A0A2I4G200), LOC109004517 (A0A2I4G3Z9), LOC109004923 (A0A2I4G5J5), LOC109004991 (A0A2I4G5W8), LOC109005104 (A0A2I4G6A3), LOC109005214 (A0A2I4G6R4), LOC109005268 (A0A2I4G6Y8), LOC109005686 (A0A2I4G8R3), LOC109005762 (A0A2I4G8X8), LOC109005946 (A0A2I4G9R0), LOC109006023 (A0A2I4G9Z1), LOC109006028 (A0A2I4G9Z8), LOC109006443 (A0A2I4GBI1), LOC109006723 (A0A2I4GCK1), LOC109006800 (A0A2I4GCV2), LOC109006793 (A0A2I4GCX9), LOC109007103 (A0A2I4GE62), LOC109007095 (A0A2I4GE88), LOC109007340 (A0A2I4GF40), LOC109007359 (A0A2I4GF81), LOC109007387 (A0A2I4GFG3), LOC109007585 (A0A2I4GG55), LOC109007661 (A0A2I4GGF7), LOC109008163 (A0A2I4GIK3), LOC109008507 (A0A2I4GJU6), LOC109008903 (A0A2I4GLE6), LOC109008970 (A0A2I4GLQ7), LOC109009044 (A0A2I4GM00), LOC109009080 (A0A2I4GM50), LOC109009469 (A0A2I4GNK0), LOC109009607 (A0A2I4GP94), LOC109010142 (A0A2I4GR74), LOC109010381 (A0A2I4GS78), LOC109010437 (A0A2I4GSE7), LOC109010654 (A0A2I4GT71), LOC109010712 (A0A2I4GTD2), LOC109011189 (A0A2I4GVA7), LOC109011235 (A0A2I4GVG8), LOC109011484 (A0A2I4GWJ7), LOC109011513 (A0A2I4GWM8), LOC109011819 (A0A2I4GXS0), LOC109011936 (A0A2I4GYB5), LOC109011943 (A0A2I4GYD0), LOC109011964 (A0A2I4GYE3), LOC109012628 (A0A2I4H178), LOC109012924 (A0A2I4H2J0), LOC109013113 (A0A2I4H388), LOC109013491 (A0A2I4H4S6), LOC109013527 (A0A2I4H4Y4), LOC109013576 (A0A2I4H531), LOC109013610 (A0A2I4H566), LOC109013835 (A0A2I4H615), LOC109013847 (A0A2I4H628), LOC109013834 (A0A2I4H632), LOC109013880 (A0A2I4H694), LOC109014054 (A0A2I4H6X8), LOC109014208 (A0A2I4H7I6), LOC109014496 (A0A2I4H8R4), LOC109015690 (A0A2I4HC70), LOC109016668 (A0A2I4HD00), LOC109018368 (A0A2I4HIS0), LOC109019042 (A0A2I4HL32), LOC109019592 (A0A2I4HMS1), LOC109019650 (A0A2I4HN00), LOC109019709 (A0A2I4HN66), LOC109019801 (A0A2I4HNP5), LOC109020298 (A0A2I4HQ44), LOC109020328 (A0A2I4HQ80), LOC109020427 (A0A2I4HQJ9), LOC109021170 (A0A2I4HT09), LOC109021454 (A0A2I4HU10), LOC109021955 (A0A2I4HVQ3), LOC109021964 (A0A2I4HVS2), LOC109022241 (A0A2I4HWY4), LOC108979898 (A0A6P9DWF2), LOC109016229 (A0A6P9DZ13), LOC108992987 (A0A6P9DZK0), LOC109015633 (A0A6P9E240), LOC109008809 (A0A6P9E3N8), LOC118347619 (A0A6P9E6R4), LOC109007605 (A0A6P9E908), LOC118348214 (A0A6P9ECS6), LOC108996110 (A0A6P9ED65), LOC109008018 (A0A6P9EFP3), LOC109019525 (A0A6P9EI80), LOC108986461 (A0A6P9EIH2), LOC108990873 (A0A6P9EJ43), LOC108985646 (A0A6P9ELX8), LOC118348317 (A0A6P9EPA0), LOC109004792 (A0A6P9EPG9), LOC108983109 (A0A6P9EPL9), LOC109013202 (A0A6P9EPN8), LOC108985653 (A0A6P9EQ04), LOC108984130 (A0A6P9ERR6), LOC108998812 (A0A6P9F5Z4), LOC108982156 (A0A6P9F685), LOC109016026 (A0A6P9F9Y5)
